# Tyrosine metabolism - Leadbettera azotonutricia
KEGG pathway taz00350
Organism: Leadbettera azotonutricia (Prokaryotes > Bacteria > Spirochaetota > Leadbettera)
Derived from the reference map by orthology, which does not show that the pathway is active here.
Class: Metabolism > Amino acid metabolism

Reactions:
L-Tyrosine <=> 3-(4-Hydroxyphenyl)pyruvate. L-Tyrosine + 2-Oxoglutarate <=> 3-(4-Hydroxyphenyl)pyruvate + L-Glutamate (R00734, EC 2.6.1.1, 2.6.1.9). Catalysed by histidinol-phosphate aminotransferase: TREAZ_3236; aspartate aminotransferase: TREAZ_0465.
3,4-Dihydroxyphenylethyleneglycol <=> 3,4-Dihydroxymandelaldehyde. 3,4-Dihydroxyphenylethyleneglycol + NAD+ <=> 3,4-Dihydroxymandelaldehyde + NADH + H+ (R04880, EC 1.1.1.1). Catalysed by acetaldehyde dehydrogenase / alcohol dehydrogenase: TREAZ_2006.
